Organism: Physcomitrium patens
Source: MapMan bin assignment (PLAZA 5.0)

Genes assigned to this bin (3):
- LOC112275182 (chloroplast stem-loop binding protein of 41 kDa b, chloroplastic)
- LOC141044538 (chloroplast stem-loop binding protein of 41 kDa b, chloroplastic-like)
- LOC112280526 (chloroplast stem-loop binding protein of 41 kDa a, chloroplastic)

MapMan bin: RNA processing > organelle machinery > ribonuclease activities > endoribonuclease (CSP41)
Identifier: 16.11.1.5
Parent bin: RNA processing > organelle machinery > ribonuclease activities
